Pathway: Steroid degradation - Polymorphospora rubra
KEGG pathway pry00984
Organism: Polymorphospora rubra (Prokaryotes > Bacteria > Actinomycetota > Polymorphospora)
The steps and any description are KEGG's general ones. This genome's genes are matched to them by orthology.
Class: Metabolism > Xenobiotics biodegradation and metabolism

## Reactions
Cholesterol => Cholest-4-en-3-one. Cholesterol + Oxygen <=> Cholest-4-en-3-one + Hydrogen peroxide (R01459, EC 1.1.3.6). Catalysed by cholesterol oxidase: Prubr_15090.
(2E)-3-[(3aS,4S,5R,7aS)-5-Hydroxy-7a-methyl-1-oxooctahydro-1H-inden-4-yl]prop-2-enoyl-CoA => 3-[(3aS,4S,5R,7aS)-5-Hydroxy-7a-methyl-1-oxooctahydro-1H-inden-4-yl]-3-hydroxypropanoyl-CoA. (2E)-3-[(3aS,4S,5R,7aS)-5-Hydroxy-7a-methyl-1-oxooctahydro-1H-inden-4-yl]prop-2-enoyl-CoA + H2O <=> 3-[(3aS,4S,5R,7aS)-5-Hydroxy-7a-methyl-1-oxooctahydro-1H-inden-4-yl]-3-hydroxypropanoyl-CoA (R13477, EC 4.2.1.-). Catalysed by enoyl-CoA hydratase: Prubr_52210.
3-[(3aS,4S,5R,7aS)-5-Hydroxy-7a-methyl-1-oxooctahydro-1H-inden-4-yl]-3-oxopropanoyl-CoA => Acetyl-CoA + (3aS,4S,5R,7aS)-5-Hydroxy-7a-methyl-1-oxooctahydro-1H-indene-4-carboxyl-CoA. 3-[(3aS,4S,5R,7aS)-5-Hydroxy-7a-methyl-1-oxooctahydro-1H-inden-4-yl]-3-oxopropanoyl-CoA + CoA <=> (3aS,4S,5R,7aS)-5-Hydroxy-7a-methyl-1-oxooctahydro-1H-indene-4-carboxyl-CoA + Acetyl-CoA (R13479, EC 2.3.1.16). Catalysed by acetyl-CoA acyltransferase: fadA_1 (Prubr_26260), fadA_2 (Prubr_42220), Prubr_43130.
9-Carboxy-6-methyl-3,7-dioxononanoyl-CoA => Acetyl-CoA + 7-Carboxy-4-methyl-5-oxoheptanoyl-CoA. 9-Carboxy-6-methyl-3,7-dioxononanoyl-CoA + CoA <=> 7-Carboxy-4-methyl-5-oxoheptanoyl-CoA + Acetyl-CoA (R13483, EC 2.3.1.16). Catalysed by acetyl-CoA acyltransferase: fadA_1, fadA_2, Prubr_43130.
(25R)-3-Oxocholest-4-en-26-oyl-CoA <=> (25S)-3-Oxocholest-4-en-26-oyl-CoA (R13462, EC 5.1.99.4). Catalysed by alpha-methylacyl-CoA racemase: Prubr_43100, Prubr_50250, Prubr_74160.
3,24-Dioxocholest-4-en-26-oyl-CoA => Propanoyl-CoA + 3-Oxochol-4-en-24-oyl-CoA. 3,24-Dioxocholest-4-en-26-oyl-CoA + CoA <=> 3-Oxochol-4-en-24-oyl-CoA + Propanoyl-CoA (R13467, EC 2.3.1.16). Catalysed by acetyl-CoA acyltransferase: fadA_1, fadA_2, Prubr_43130.
3,22-Dioxochol-4-en-24-oyl-CoA => Acetyl-CoA + 3-Oxopregnene-20-carboxyl-CoA. 3,22-Dioxochol-4-en-24-oyl-CoA + CoA <=> 3-Oxopregnene-20-carboxyl-CoA + Acetyl-CoA (R13471, EC 2.3.1.16). Catalysed by acetyl-CoA acyltransferase: fadA_1, fadA_2, Prubr_43130.
